Peptidyl-diphthamide biosynthesis in Morus notabilis

Class: Protein modification. Proteins placed by automatic annotation (unreviewed entries).

Member: 2-(3-amino-3-carboxypropyl)histidine synthase (EC 2.5.1.108). Genes: L484_000377 (W9S6J7)
  L-histidyl-[translation elongation factor 2] + S-adenosyl-L-methionine = 2-[(3S)-amino-3-carboxypropyl]-L-histidyl-[translation elongation factor 2] + S-methyl-5'-thioadenosine + H(+) [RHEA:36783]
Member: diphthine methyl ester synthase (EC 2.1.1.314). Genes: L484_016037 (W9RZ90)
  2-[(3S)-amino-3-carboxypropyl]-L-histidyl-[translation elongation factor 2] + 4 S-adenosyl-L-methionine = diphthine methyl ester-[translation elongation factor 2] + 4 S-adenosyl-L-homocysteine + 3 H(+) [RHEA:42652]
Other members. Genes: L484_018129 (W9RHS1)
